Organism: Homo sapiens
Evidence: text mining, prediction, high-throughput screens or automatic expansion of pathway diagrams; not curated as such by hand

Text-mined or predicted regulation:
1. Transcription factors without a cited paper, each regulates transcription of [this gene product]: ATF4, SNAPC4 [ReMap, DoRothEA confidence D]; CEBPA, CTCF, E2F4, EGR1, ETS1, FOXA1, FOXP1, GATA3, STAT1, TFAP2C, TP53 [PAZAR, DoRothEA confidence D]; CTCFL, SIX5 [ENCODE-proximal]; THAP11 [HOCOMOCO, ReMap, DoRothEA confidence C]

Target: DESI2
Identifier: Q9BSY9
Protein name: Deubiquitinase DESI2